Fatty acid beta-oxidation in Actinidia rufa

Class: Lipid metabolism. Proteins placed by automatic annotation (unreviewed entries).

Member: enoyl-CoA hydratase (EC 4.2.1.17); 3-hydroxybutyryl-CoA epimerase (EC 5.1.2.3); Delta(3)-Delta(2)-enoyl-CoA isomerase (EC 5.3.3.8). Genes: Acr_00g0071790 (A0A7J0DRM0), Acr_20g0008160 (A0A7J0GE67), Acr_24g0001750 (A0A7J0GT11), Acr_29g0009490 (A0A7J0HF94)
  a (3S)-3-hydroxyacyl-CoA = a (2E)-enoyl-CoA + H2O [RHEA:16105]
  a 4-saturated-(3S)-3-hydroxyacyl-CoA = a (3E)-enoyl-CoA + H2O [RHEA:20724]
  (3S)-3-hydroxybutanoyl-CoA = (3R)-3-hydroxybutanoyl-CoA [RHEA:21760]
  a (3E)-enoyl-CoA = a 4-saturated (2E)-enoyl-CoA [RHEA:45228]
  a (3Z)-enoyl-CoA = a 4-saturated (2E)-enoyl-CoA [RHEA:45900]
Other members. Genes: Acr_29g0002490 (A0A7J0HD80)
